Organism: Zea mays
Source: MapMan bin assignment (PLAZA 5.0)

Genes assigned to this bin (5):
LOC732786 LOC100281551 LOC732847 LOC100193025 LOC732787

MapMan bin: Cell wall organisation > lignin > monolignol conjugation and polymerization > lignin laccase
Identifier: 21.6.2.2
Parent bin: Cell wall organisation > lignin > monolignol conjugation and polymerization
